EMBL GEMs Halarsenatibacter silvermanii SLAS 1: Cofactor and Prosthetic Group Biosynthesis
Organism: Halarsenatibacter silvermanii SLAS 1
106 reactions and 71 genes.
The model file names no subsystems; reactions are grouped by the subsystem or pathway that their identifiers have in BiGG, VMH, KEGG or MetaCyc, so a group may be only a fragment of its pathway.

1. 4-aminobenzoate synthase (ADCL), EC 4.1.3.38
   4-amino-4-deoxychorismate → 4-Aminobenzoate + H+ + Pyruvate  (cytosol)
   Genes: WP_089758658.1

2. Dihydropteroate synthase (DHPS2), EC 2.5.1.15
   4-Aminobenzoate + 6-hydroxymethyl-dihydropterin pyrophosphate → Dihydropteroate + Diphosphate  (cytosol)

3. Dihydrofolate synthase (DHFS), EC 6.3.2.17
   ATP + Dihydropteroate + L-Glutamate → ADP + 7,8-Dihydrofolate + H+ + Phosphate  (cytosol)
   Genes: WP_089757604.1 or WP_089760410.1

4. Dihydrofolate reductase (DHFR), EC 1.5.1.3
   7,8-Dihydrofolate + H+ + NADPH ⇌ NADP+ + 5,6,7,8-Tetrahydrofolate  (cytosol)

5. 1-deoxy-D-xylulose 5-phosphate synthase (DXPS), EC 2.2.1.7
   Glyceraldehyde 3-phosphate + H+ + Pyruvate → CO2 + 1-deoxy-D-xylulose 5-phosphate  (cytosol)
   Genes: WP_089760544.1

6. 1-deoxy-D-xylulose reductoisomerase (DXPRIi), EC 1.1.1.267
   1-deoxy-D-xylulose 5-phosphate + H+ + NADPH → 2-C-methyl-D-erythritol 4-phosphate + NADP+  (cytosol)
   Genes: WP_089759123.1

7. 2-C-methyl-D-erythritol 4-phosphate cytidylyltransferase (MEPCT), EC 2.7.7.60
   2-C-methyl-D-erythritol 4-phosphate + CTP + H+ → 4-(cytidine 5'-diphospho)-2-C-methyl-D-erythritol + Diphosphate  (cytosol)
   Genes: WP_089762099.1

8. 4-(cytidine 5'-diphospho)-2-C-methyl-D-erythritol kinase (CDPMEK), EC 2.7.1.148
   4-(cytidine 5'-diphospho)-2-C-methyl-D-erythritol + ATP → 2-phospho-4-(cytidine 5'-diphospho)-2-C-methyl-D-erythritol + ADP + H+  (cytosol)
   Genes: WP_089760879.1

9. 2-C-methyl-D-erythritol 2,4-cyclodiphosphate synthase (MECDPS), EC 4.6.1.12
   2-phospho-4-(cytidine 5'-diphospho)-2-C-methyl-D-erythritol → 2-C-methyl-D-erythritol 2,4-cyclodiphosphate + CMP  (cytosol)
   Genes: WP_089762114.1

10. 2C-methyl-D-erythritol 2,4 cyclodiphosphate dehydratase (MECDPDH2)
   2-C-methyl-D-erythritol 2,4-cyclodiphosphate + NADH → 1-hydroxy-2-methyl-2-(E)-butenyl 4-diphosphate + H2O + NAD+  (cytosol)
   Genes: WP_089759128.1

11. 1-hydroxy-2-methyl-2-(E)-butenyl 4-diphosphate reductase (dmpp) (DMPPS), EC 1.17.1.2
   H+ + 1-hydroxy-2-methyl-2-(E)-butenyl 4-diphosphate + NADH → Dimethylallyl diphosphate + H2O + NAD+  (cytosol)
   Genes: WP_089760212.1

12. Dimethylallyltranstransferase (DMATT), EC 2.5.1.1
   Dimethylallyl diphosphate + Isopentenyl diphosphate → Geranyl diphosphate + Diphosphate  (cytosol)
   Genes: WP_089760546.1

13. Geranyltranstransferase (GRTT), EC 2.5.1.10
   Geranyl diphosphate + Isopentenyl diphosphate → Farnesyl diphosphate + Diphosphate  (cytosol)
   Genes: WP_089760546.1

14. Octaprenyl pyrophosphate synthase (OCTDPS), EC 2.5.1.90
   Farnesyl diphosphate + 5 Isopentenyl diphosphate → All-trans-Octaprenyl diphosphate + 5 Diphosphate  (cytosol)

15. 1,4-dihydroxy-2-naphthoate octaprenyltransferase (DHNAOT)
   1,4-Dihydroxy-2-naphthoate + All-trans-Octaprenyl diphosphate → 2-Demethylmenaquinone 8 + CO2 + H+ + Diphosphate  (cytosol)

16. S-adenosylmethione:2-demethylmenaquinone methyltransferase (AMMQT8_2)
   2-Demethylmenaquinone 8 + S-Adenosyl-L-methionine → S-Adenosyl-L-homocysteine + H+ + Menaquinone 8  (cytosol)
   Genes: WP_089760656.1

17. L-aspartate oxidase (ASPO4)
   L-Aspartate + Menaquinone 8 → H+ + Iminoaspartate + Menaquinol 8  (cytosol)
   Genes: WP_089759522.1

18. Quinolinate synthase (QULNS), EC 2.5.1.72
   Dihydroxyacetone phosphate + Iminoaspartate → 2 H2O + Phosphate + Quinolinate  (cytosol)

19. Nicotinate-nucleotide diphosphorylase (carboxylating) (NNDPR), EC 2.4.2.19
   2 H+ + 5-Phospho-alpha-D-ribose 1-diphosphate + Quinolinate → CO2 + Nicotinate D-ribonucleotide + Diphosphate  (cytosol)

20. Undecaprenyl diphosphate synthase (UDCPDPS), EC 2.5.1, 2.5.1.31, 2.5.1.
   Farnesyl diphosphate + 8 Isopentenyl diphosphate → 8 Diphosphate + Undecaprenyl diphosphate  (cytosol)
   Genes: WP_089759118.1

21. 1-hydroxy-2-methyl-2-(E)-butenyl 4-diphosphate reductase (ipdp) (IPDPS), EC 1.17.1.2
   H+ + 1-hydroxy-2-methyl-2-(E)-butenyl 4-diphosphate + NADH → H2O + Isopentenyl diphosphate + NAD+  (cytosol)
   Genes: WP_089760212.1

22. Pyridoxine 5'-phosphate synthase (PDX5PS)
   1-deoxy-D-xylulose 5-phosphate + NAD+ + O-Phospho-4-hydroxy-L-threonine → CO2 + H+ + 2 H2O + NADH + Pyridoxine 5'-phosphate + Phosphate  (cytosol)
   Genes: WP_089757657.1

23. Pyridoxine 5'-phosphate oxidase (PDX5POi), EC 1.4.3.5
   O2 + Pyridoxine 5'-phosphate → Hydrogen peroxide + Pyridoxal 5'-phosphate  (cytosol)
   Genes: WP_089759985.1

24. Alanine transaminase (ALATA_L2)
   L-Alanine + Pyridoxal 5'-phosphate → Pyridoxamine 5'-phosphate + Pyruvate  (cytosol)

25. Hypothetical enyme (HYPOE), EC 3.1.3.74
   H2O + Pyridoxamine 5'-phosphate → Phosphate + Pyridoxamine  (cytosol)
   Genes: WP_089757739.1

26. Pyridoxamine kinase (PYDAMK), EC 2.7.1.35
   ATP + Pyridoxamine → ADP + H+ + Pyridoxamine 5'-phosphate  (cytosol)

27. Pyridoxamine 5'-phosphate oxidase (PYAM5PO), EC 1.4.3.5
   H2O + O2 + Pyridoxamine 5'-phosphate → Hydrogen peroxide + Ammonium + Pyridoxal 5'-phosphate  (cytosol)
   Genes: WP_089759985.1

28. Pyridoxal 5-phosphate phosphatase (PYDXPP), EC 3.1.3.74
   H2O + Pyridoxal 5'-phosphate → Phosphate + Pyridoxal  (cytosol)
   Genes: WP_089757739.1 or WP_089761544.1

29. Pyridoxal kinase (PYDXK), EC 2.7.1.35
   ATP + Pyridoxal → ADP + H+ + Pyridoxal 5'-phosphate  (cytosol)

30. Pyridoxine 5-phosphate phosphatase (PDXPP), EC 3.1.3.74
   H2O + Pyridoxine 5'-phosphate → Phosphate + Pyridoxine  (cytosol)
   Genes: WP_089757739.1 or WP_089761544.1

31. Thiazole phosphate synthesis (THZPSN)
   ATP + L-Cysteine + 1-deoxy-D-xylulose 5-phosphate + L-Tyrosine → 4-Methyl-5-(2-phosphoethyl)-thiazole + L-Alanine + AMP + CO2 + H+ + H2O + Diphosphate + 4-Hydroxy-benzyl alcohol  (cytosol)
   Genes: WP_089759007.1 or (WP_089757525.1 and WP_089758849.1)

32. Thiamine-phosphate diphosphorylase (TMPPP), EC 2.5.1.3
   2-Methyl-4-amino-5-hydroxymethylpyrimidine diphosphate + 4-Methyl-5-(2-phosphoethyl)-thiazole + H+ → Diphosphate + Thiamin monophosphate  (cytosol)
   Genes: WP_089757674.1 or WP_089757677.1

33. Thiamine-phosphate kinase (TMPK), EC 2.7.4.16
   ATP + Thiamin monophosphate → ADP + Thiamine diphosphate  (cytosol)

34. Acidphosphatase (THMDP), EC 3.1.3.2
   2 H2O + Thiamine diphosphate → H+ + 2 Phosphate + Thiamin  (cytosol)

35. Aspartate 1-decarboxylase (ASP1DC), EC 4.1.1.15
   L-Aspartate + H+ → Beta-Alanine + CO2  (cytosol)
   Genes: WP_089757497.1

36. Pantothenate synthase (PANTS), EC 6.3.2.1
   Beta-Alanine + ATP + (R)-Pantoate → AMP + H+ + (R)-Pantothenate + Diphosphate  (cytosol)

37. Pantothenate kinase (PNTK), EC 2.7.1.33
   ATP + (R)-Pantothenate → D-4'-Phosphopantothenate + ADP + H+  (cytosol)
   Genes: WP_089758736.1 or WP_089762027.1

38. Phosphopantothenate-cysteine ligase (PPNCL2), EC 6.3.2.5
   D-4'-Phosphopantothenate + CTP + L-Cysteine → N-((R)-4-Phosphopantothenoyl)-L-cysteine + CMP + H+ + Diphosphate  (cytosol)
   Genes: WP_089758431.1

39. Phosphopantothenoylcysteine decarboxylase (PPCDC), EC 4.1.1.36
   N-((R)-4-Phosphopantothenoyl)-L-cysteine + H+ → CO2 + Pantetheine 4'-phosphate  (cytosol)
   Genes: WP_089758431.1

40. Pantetheine-phosphate adenylyltransferase (PTPATi), EC 2.7.7.3
   ATP + H+ + Pantetheine 4'-phosphate → Dephospho-CoA + Diphosphate  (cytosol)
   Genes: WP_089760175.1

41. Dephospho-CoA kinase (DPCOAK), EC 2.7.1.24
   ATP + Dephospho-CoA → ADP + CoA + H+  (cytosol)
   Genes: WP_089760368.1

42. L-aspartate oxidase (ASPO3)
   L-Aspartate + Ubiquinone-8 → H+ + Iminoaspartate + Ubiquinol-8  (cytosol)
   Genes: WP_089759522.1

43. L-aspartate oxidase (ASPO5), EC 1.5.99
   L-Aspartate + Fumarate → H+ + Iminoaspartate + Succinate  (cytosol)
   Genes: WP_089759522.1

44. L-aspartate oxidase (ASPO6), EC 1.4.3.16
   L-Aspartate + O2 → H+ + Hydrogen peroxide + Iminoaspartate  (cytosol)
   Genes: WP_089759522.1

45. Biotin synthase (BTS3r), EC 2.8.1.6
   Dethiobiotin + 2 Sulfur ⇌ Biotin + Hydrogen sulfide  (cytosol)
   Genes: WP_089757709.1 or WP_089758868.1

46. Cyclic pyranopterin monophosphate synthase (CPMPS), EC 4.1.99.18
   GTP + H2O → Cyclic pyranopterin monophosphate + Diphosphate  (cytosol)

47. Molybdopterin synthase (MPTS)
   Cyclic pyranopterin monophosphate + Cu2+ + 2 MoaD Protein with thiocarboxylate → 5 H+ + 2 MoaD Protein with carboxylate + Molybdopterin  (cytosol)
   Genes: WP_089760397.1 and WP_089760402.1

48. Molybdopterin synthase sulfurylase (MPTSS)
   ATP + H+ + MoaD Protein with carboxylate → MoaD Protein with bound AMP + Diphosphate  (cytosol)
   Genes: WP_089759831.1

49. MoaD sulfuration (nadh, assumed) (MOADSUx)
   IscS with bound sulfur + MoaD Protein with bound AMP + NADH → AMP + IscS sulfur acceptor protein + MoaD Protein with thiocarboxylate + NAD+  (cytosol)
   Genes: WP_089758507.1 and WP_089760402.1

50. ISC Cysteine desulfuration (ICYSDS)
   L-Cysteine + IscS sulfur acceptor protein → L-Alanine + IscS with bound sulfur  (cytosol)
   Genes: WP_089758507.1

51. ISC [2Fe-2S] regeneration (I2FE2SR)
   [2Fe-1S] desulfurated iron-sulfur cluster + IscS with bound sulfur + IscU scaffold protein → 4 H+ + IscS sulfur acceptor protein + IscU with bound [2Fe-2S] cluster  (cytosol)
   Genes: WP_089758505.1 and WP_089758507.1

52. ISC [2Fe-2S] Synthesis II (I2FE2SS2)
   FADH2 + 2 Fe2+ + 2 IscS with bound sulfur + IscU with bound [2Fe-2S] cluster → FAD + 6 H+ + 2 IscS sulfur acceptor protein + IscU with two bound [2Fe-2S] clusters  (cytosol)
   Genes: WP_089758505.1 and WP_089758507.1

53. ISC [4Fe-4S] Reduction (I4FE4SR)
   FADH2 + 2 H+ + IscU with two bound [2Fe-2S] clusters → FAD + IscU with bound [4Fe-4S] cluster  (cytosol)
   Genes: WP_089758505.1 or (WP_089758505.1 and WP_089758507.1)

54. ISC [4Fe-4S] Transfer (I4FE4ST)
   4 H+ + IscU with bound [4Fe-4S] cluster → [4Fe-4S] iron-sulfur cluster + IscU scaffold protein  (cytosol)
   Genes: WP_089758505.1 and WP_089758507.1

55. Lipoate synthase (LIPOS)
   [4Fe-4S] iron-sulfur cluster + 2 S-Adenosyl-L-methionine + H+ + NAD+ + Octanoate (protein bound) → [2Fe-2S] iron-sulfur cluster + 2 5'-Deoxyadenosine + 2 Fe2+ + Lipoate (protein bound) + 2 L-Methionine + NADH  (cytosol)
   Genes: WP_089757581.1

56. Biotin synthase (BTS5)
   [2Fe-2S] iron-sulfur cluster + S-Adenosyl-L-methionine + Dethiobiotin → [2Fe-1S] desulfurated iron-sulfur cluster + Biotin + 5'-Deoxyadenosine + H+ + L-Methionine  (cytosol)

57. 5'-deoxyadenosine nuclosidase (5DOAN)
   5'-Deoxyadenosine + H2O → 5'-deoxyribose + Adenine  (cytosol)

58. Ferrochelatase (FCLT), EC 4.99.1.1
   Fe2+ + Protoporphyrin → 2 H+ + Protoheme  (cytosol)

59. Sirohydrochlorin ferrochelatase (SHCHF), EC 4.99.1.4
   Fe2+ + Sirohydrochlorin → 3 H+ + Siroheme  (cytosol)
   Genes: WP_089760727.1

60. ISC [2Fe-2S] Transfer (I2FE2ST)
   4 H+ + IscU with bound [2Fe-2S] cluster → [2Fe-2S] iron-sulfur cluster + IscU scaffold protein  (cytosol)
   Genes: WP_089758505.1 and WP_089758507.1

61. Molybdopterin adenylyltransferase (MPTAT), EC 2.7.7.75
   ATP + H+ + Molybdopterin → Adenylated molybdopterin + Diphosphate  (cytosol)
   Genes: WP_089760398.1

62. Bis-molybdenum cofactor synthase (BMOCOS)
   Molybdenum cofactor + Adenylated molybdopterin → AMP + Bis-molybdenum cofactor + Cu2+  (cytosol)
   Genes: WP_089760392.1 or WP_089760395.1 or WP_089761758.1

63. Bis-molybdopterin guanine dinucleotide synthase (single GDP) (BMOGDS1)
   Bis-molybdenum cofactor + GTP + H+ → Bis-molybdopterin mono-guanine dinucleotide + Diphosphate  (cytosol)
   Genes: WP_089760750.1 or WP_089760751.1

64. Bis-molybdopterin guanine dinucleotide synthase (BMOGDS2)
   Bis-molybdopterin mono-guanine dinucleotide + GTP + H+ → Bis-molybdopterin guanine dinucleotide + Diphosphate  (cytosol)
   Genes: WP_089760750.1 or WP_089760751.1

65. Molybdenum cofactor synthase (MOCOS)
   2 H+ + Molybdate + Adenylated molybdopterin → AMP + Cu2+ + H2O + Molybdenum cofactor  (cytosol)
   Genes: WP_089760392.1 or WP_089760395.1 or WP_089761758.1

66. 3,4-Dihydroxy-2-butanone-4-phosphate synthase (DB4PS), EC 4.1.99.12
   D-Ribulose 5-phosphate → 3,4-dihydroxy-2-butanone 4-phosphate + Formate + H+  (cytosol)
   Genes: WP_089760156.1

67. Riboflavin synthase (RBFSa), EC 2.5.1.78
   4-(1-D-Ribitylamino)-5-aminouracil + 3,4-dihydroxy-2-butanone 4-phosphate → 6,7-Dimethyl-8-(1-D-ribityl)lumazine + 2 H2O + Phosphate  (cytosol)
   Genes: WP_089760160.1 or (WP_089760154.1 and WP_089760160.1)

68. Riboflavin synthase (RBFSb), EC 2.5.1.9
   2 6,7-Dimethyl-8-(1-D-ribityl)lumazine → 4-(1-D-Ribitylamino)-5-aminouracil + Riboflavin  (cytosol)
   Genes: WP_089760160.1 or (WP_089760154.1 and WP_089760160.1)

69. Riboflavin kinase (RBFK), EC 2.7.1.26
   ATP + Riboflavin → ADP + FMN + H+  (cytosol)
   Genes: WP_089759143.1

70. FMN adenylyltransferase (FMNAT), EC 2.7.7.2
   ATP + FMN + H+ → FAD + Diphosphate  (cytosol)
   Genes: WP_089759143.1

71. Dihydroneopterin aldolase reversible (DHNPA2r), EC 4.1.2.25
   Dihydroneopterin ⇌ 6-hydroxymethyl dihydropterin + Glycolaldehyde  (cytosol)
   Genes: WP_089760698.1

72. 6-hydroxymethyl-dihydropterin pyrophosphokinase (HPPK2), EC 2.7.6.3
   6-hydroxymethyl dihydropterin + ATP → 6-hydroxymethyl-dihydropterin pyrophosphate + AMP + H+  (cytosol)

73. Erythrose 4-phosphate dehydrogenase (E4PD), EC 1.2.1.72
   D-Erythrose 4-phosphate + H2O + NAD+ ⇌ 4-Phospho-D-erythronate + 2 H+ + NADH  (cytosol)
   Genes: WP_089761526.1

74. Erythronate 4-phosphate (4per) dehydrogenase (PERD), EC 1.1.1.290
   4-Phospho-D-erythronate + NAD+ ⇌ H+ + NADH + 2-Oxo-3-hydroxy-4-phosphobutanoate  (cytosol)

75. O-Phospho-4-hydroxy-L-threonine:2-oxoglutarate aminotransferase (OHPBAT), EC 2.6.1.52
   L-Glutamate + 2-Oxo-3-hydroxy-4-phosphobutanoate ⇌ 2-Oxoglutarate + O-Phospho-4-hydroxy-L-threonine  (cytosol)

76. GDP diphosphokinase (GDPDPK), EC 2.7.6.5
   ATP + GDP → AMP + H+ + Guanosine 3',5'-bis(diphosphate)  (cytosol)
   Genes: WP_089758522.1

77. Guanosine-3',5'-bis(diphosphate) 3'-diphosphatase (PPGPPDP), EC 3.1.7.2
   H2O + Guanosine 3',5'-bis(diphosphate) → GDP + Diphosphate  (cytosol)
   Genes: WP_089760862.1

78. GTP cyclohydrolase I (GTPCI), EC 3.5.4.16
   GTP + H2O → 2-Amino-4-hydroxy-6-(erythro-1,2,3-trihydroxypropyl)dihydropteridine triphosphate + Formate + H+  (cytosol)

79. GTP cyclohydrolase II (25drapp) (GTPCII2), EC 3.5.4.25
   GTP + 3 H2O → 2,5-Diamino-6-(ribosylamino)-4-(3H)-pyrimidinone 5'-phosphate + Formate + 2 H+ + Diphosphate  (cytosol)
   Genes: WP_089760156.1

80. Diaminohydroxyphosphoribosylaminopryrimidine deaminase (25drapp) (DHPPDA2), EC 3.5.4.26
   2,5-Diamino-6-(ribosylamino)-4-(3H)-pyrimidinone 5'-phosphate + H+ + H2O → 5-Amino-6-(5'-phosphoribosylamino)uracil + Ammonium  (cytosol)
   Genes: WP_089760151.1

81. 5-amino-6-(5-phosphoribosylamino)uracil reductase (APRAUR), EC 1.1.1.193
   5-Amino-6-(5'-phosphoribosylamino)uracil + H+ + NADPH → 5-Amino-6-(5'-phosphoribitylamino)uracil + NADP+  (cytosol)
   Genes: WP_089760151.1

82. Pyrimidine phosphatase (PMDPHT), EC 3.1.3.-
   5-Amino-6-(5'-phosphoribitylamino)uracil + H2O → 4-(1-D-Ribitylamino)-5-aminouracil + Phosphate  (cytosol)

83. GTP diphosphokinase (GTPDPK), EC 2.7.6.5
   ATP + GTP → AMP + Guanosine 3'-diphosphate 5'-triphosphate + H+  (cytosol)
   Genes: WP_089758522.1 or WP_089761013.1

84. Guanosine 3'-diphosphate 5'-triphosphate 3'-diphosphatase (GDPTPDP), EC 3.1.7.2
   Guanosine 3'-diphosphate 5'-triphosphate + H2O → GTP + Diphosphate  (cytosol)
   Genes: WP_089760862.1

85. Hydroxyethylthiazole kinase (HETZK), EC 2.7.1.50
   4-Methyl-5-(2-hydroxyethyl)-thiazole + ATP → 4-Methyl-5-(2-phosphoethyl)-thiazole + ADP + H+  (cytosol)
   Genes: WP_089757672.1

86. Hydroxymethylpyrimidine kinase (ATP) (HMPK1), EC 2.7.1.49
   4-Amino-5-hydroxymethyl-2-methylpyrimidine + ATP → 4-Amino-2-methyl-5-phosphomethylpyrimidine + ADP + H+  (cytosol)
   Genes: WP_089757677.1

87. Phosphomethylpyrimidine kinase (PMPK), EC 2.7.4.7
   4-Amino-2-methyl-5-phosphomethylpyrimidine + ATP → 2-Methyl-4-amino-5-hydroxymethylpyrimidine diphosphate + ADP  (cytosol)
   Genes: WP_089757677.1

88. Lipoyl(octanoyl) transferase (LIPOCT)
   H+ + Octanoyl-ACP (n-C8:0ACP) → Acyl carrier protein + Octanoate (protein bound)  (cytosol)

89. 3-methyl-2-oxobutanoate hydroxymethyltransferase (MOHMT), EC 2.1.2.11
   3-Methyl-2-oxobutanoate + H2O + 5,10-Methylenetetrahydrofolate → 2-Dehydropantoate + 5,6,7,8-Tetrahydrofolate  (cytosol)
   Genes: WP_089757493.1

90. 2-dehydropantoate 2-reductase (DPR), EC 1.1.1.169
   2-Dehydropantoate + H+ + NADPH → NADP+ + (R)-Pantoate  (cytosol)
   Genes: WP_089761077.1

91. NAD diphosphatase (NADDP), EC 3.6.1.9
   H2O + NAD+ → AMP + 2 H+ + NMN  (cytosol)
   Genes: WP_089760037.1

92. NAD kinase (NADK), EC 2.7.1.23
   ATP + NAD+ → ADP + H+ + NADP+  (cytosol)
   Genes: WP_089760540.1

93. NAD synthase (nh3) (NADS1), EC 6.3.1.5
   ATP + Deamino-NAD+ + Ammonium → AMP + H+ + NAD+ + Diphosphate  (cytosol)
   Genes: WP_089758243.1 or WP_089759793.1

94. Nicotinamidase (NNAM), EC 3.5.1.19
   H2O + Nicotinamide → Nicotinate + Ammonium  (cytosol)
   Genes: WP_089759190.1

95. Nicotinic acid mononucleotide pyrophosphorylase (NAMNPP), EC 6.3.4.21
   ATP + H2O + Nicotinate + 5-Phospho-alpha-D-ribose 1-diphosphate → ADP + Nicotinate D-ribonucleotide + Phosphate + Diphosphate  (cytosol)
   Genes: WP_089758788.1

96. Naphthoate synthase (NPHS), EC 4.1.3.36
   O-Succinylbenzoyl-CoA → CoA + 1,4-Dihydroxy-2-naphthoate  (cytosol)

97. Protoporphyrinogen oxidase (aerobic) (PPPGO), EC 1.3.3.4
   1.5 O2 + Protoporphyrinogen IX → 3 H2O + Protoporphyrin  (cytosol)
   Genes: WP_089757881.1

98. Glutamate-1-semialdehyde aminotransferase (G1SAT), EC 5.4.3.8
   L-Glutamate 1-semialdehyde ⇌ 5-Amino-4-oxopentanoate  (cytosol)
   Genes: WP_089760716.1

99. Porphobilinogen synthase (PPBNGS), EC 4.2.1.24
   2 5-Amino-4-oxopentanoate → H+ + 2 H2O + Porphobilinogen  (cytosol)
   Genes: WP_089760807.1

100. Hydroxymethylbilane synthase (HMBS), EC 4.3.1.8
   H2O + 4 Porphobilinogen → Hydroxymethylbilane + 4 Ammonium  (cytosol)
   Genes: WP_089760726.1

101. Uroporphyrinogen-III synthase (UPP3S), EC 4.2.1.75
   Hydroxymethylbilane → H2O + Uroporphyrinogen III  (cytosol)
   Genes: WP_089760724.1

102. Uroporphyrinogen methyltransferase (UPP3MT), EC 2.1.1.107
   2 S-Adenosyl-L-methionine + Uroporphyrinogen III → 2 S-Adenosyl-L-homocysteine + Dihydrosirohydrochlorin + H+  (cytosol)
   Genes: WP_089760724.1

103. Sirohydrochlorin dehydrogenase (NAD) (SHCHD2), EC 1.3.1.76
   Dihydrosirohydrochlorin + NAD+ → H+ + NADH + Sirohydrochlorin  (cytosol)
   Genes: WP_089760727.1

104. Uroporphyrinogen decarboxylase (uroporphyrinogen III) (UPPDC1), EC 4.1.1.37
   4 H+ + Uroporphyrinogen III → 4 CO2 + Coproporphyrinogen III  (cytosol)
   Genes: WP_089757435.1

105. Glutamyl-tRNA reductase (GLUTRR), EC 1.2.1.70
   L-Glutamyl-tRNA(Glu) + H+ + NADPH → L-Glutamate 1-semialdehyde + NADP+ + TRNA (Glu)  (cytosol)
   Genes: WP_089760729.1

106. Glutamyl-tRNA synthetase (GLUTRS), EC 6.1.1.24
   ATP + L-Glutamate + TRNA (Glu) → AMP + L-Glutamyl-tRNA(Glu) + Diphosphate  (cytosol)
   Genes: WP_089762101.1

Genes: WP_089758658.1, WP_089760656.1, WP_089760151.1, WP_089757497.1, WP_089759522.1, WP_089760392.1, WP_089760395.1, WP_089761758.1, WP_089760750.1, WP_089760751.1, WP_089757709.1, WP_089758868.1, WP_089760879.1, WP_089760156.1, WP_089757604.1, WP_089760410.1, WP_089760698.1, WP_089760546.1, WP_089760212.1, WP_089760368.1, WP_089761077.1, WP_089759123.1, WP_089760544.1, WP_089761526.1, WP_089759143.1, WP_089760716.1, WP_089758522.1, WP_089760862.1, WP_089760729.1, WP_089762101.1, WP_089761013.1, WP_089757672.1, WP_089760726.1, WP_089757677.1, WP_089757739.1, WP_089758505.1, WP_089758507.1, WP_089757581.1, WP_089759128.1, WP_089762114.1, WP_089762099.1, WP_089760402.1, WP_089757493.1, WP_089760398.1, WP_089760397.1, WP_089759831.1, WP_089760037.1, WP_089760540.1, WP_089758243.1, WP_089759793.1, WP_089758788.1, WP_089759190.1, WP_089759985.1, WP_089757657.1, WP_089761544.1, WP_089758736.1, WP_089762027.1, WP_089760807.1, WP_089758431.1, WP_089757881.1, WP_089760175.1, WP_089760160.1, WP_089760154.1, WP_089760727.1, WP_089759007.1, WP_089757525.1, WP_089758849.1, WP_089757674.1, WP_089759118.1, WP_089760724.1, WP_089757435.1